UMP biosynthesis via de novo pathway in Streptomyces marianii

Class: Pyrimidine metabolism. Proteins placed by automatic annotation (unreviewed entries).

Sub-pathway: (S)-dihydroorotate from bicarbonate
Step 1 of 3: carbamoyl-phosphate synthase (glutamine-hydrolyzing) (EC 6.3.5.5); glutaminase (EC 3.5.1.2). Genes: carA (FEF34_32415, A0A5R9EGQ9)
  hydrogencarbonate + L-glutamine + 2 ATP + H2O = carbamoyl phosphate + L-glutamate + 2 ADP + phosphate + 2 H(+) [RHEA:18633]
  L-glutamine + H2O = L-glutamate + NH4(+) [RHEA:15889]
Step 1 of 3: carbamoyl-phosphate synthase (glutamine-hydrolyzing) (EC 6.3.5.5); carbamoyl-phosphate synthase (ammonia) (EC 6.3.4.16). Genes: carB (FEF34_32420, A0A5R9EGS6)
  hydrogencarbonate + L-glutamine + 2 ATP + H2O = carbamoyl phosphate + L-glutamate + 2 ADP + phosphate + 2 H(+) [RHEA:18633]
  hydrogencarbonate + NH4(+) + 2 ATP = carbamoyl phosphate + 2 ADP + phosphate + 2 H(+) [RHEA:18029]
Step 2 of 3: aspartate carbamoyltransferase (EC 2.1.3.2). Genes: pyrB (FEF34_32400, A0A5R9EE89)
  carbamoyl phosphate + L-aspartate = N-carbamoyl-L-aspartate + phosphate + H(+) [RHEA:20013]
Step 3 of 3: dihydroorotase (EC 3.5.2.3). Genes: pyrC (FEF34_32405, A0A5R9EA95)
  (S)-dihydroorotate + H2O = N-carbamoyl-L-aspartate + H(+) [RHEA:24296]

Sub-pathway: orotate from (S)-dihydroorotate (quinone route)
Step 1 of 1: dihydroorotate dehydrogenase (quinone) (EC 1.3.5.2). Genes: pyrD (FEF34_32425, A0A5R9EDF7)
  (S)-dihydroorotate + a quinone = orotate + a quinol [RHEA:30187]

Sub-pathway: UMP from orotate
Step 1 of 2: orotate phosphoribosyltransferase (EC 2.4.2.10). Genes: pyrE (FEF34_17465, A0A5R9E488)
  orotidine 5'-phosphate + diphosphate = orotate + 5-phospho-alpha-D-ribose 1-diphosphate [RHEA:10380]
Step 2 of 2: orotidine-5'-phosphate decarboxylase (EC 4.1.1.23). Genes: pyrF (FEF34_32430, A0A5R9EAW1)
  orotidine 5'-phosphate + H(+) = UMP + CO2 [RHEA:11596]
